Pyridoxine 5'-phosphate biosynthesis in Gordonia insulae

Class: Cofactor biosynthesis. Proteins placed by automatic annotation (unreviewed entries).

Sub-pathway: pyridoxine 5'-phosphate from D-erythrose 4-phosphate
Step 3 of 5: phosphoserine transaminase (EC 2.6.1.52). Genes: serC (D7316_01965, A0A3G8JLP5)
  O-phospho-L-serine + 2-oxoglutarate = 3-phosphooxypyruvate + L-glutamate [RHEA:14329]
  4-(phosphooxy)-L-threonine + 2-oxoglutarate = (R)-3-hydroxy-2-oxo-4-phosphooxybutanoate + L-glutamate [RHEA:16573]
